Organism: Eucalyptus grandis

Inferred computationally, by protein orthology, from the curated rice pathway; names of forms and residue numbers follow that pathway's proteins.

Steps, following the curated links (steps without a link are placed after those that make their inputs):

Step 1: 4,4-dimethyl-5alpha-cholesta-8-en-3-beta-ol+O2+NAD(P)H->4alpha-hydroxymethyl-4beta-methyl-5alpha-cholesta-8-en-3beta-ol+H2O+NAD(P)+
4,4-dimethyl-5alpha-cholesta-8-en-3-beta-ol + O2 + NAD(P)H -> 4alpha-hydroxymethyl-4beta-methyl-5alpha-cholesta-8-en-3beta-ol + H2O + NAD(P)+
Location: cytosol
Catalyst: LOC104422462, C-4 methylsterol oxidase activity (EC 1.14.18.9)
Where:
  NAD(P)H = any of NADH, NADPH
  NAD(P)+ = any of NAD+, NADP+
Followed by: step 2

Step 2: 4alpha-hydroxymethyl-4beta-methyl-5alpha-cholesta-8-en-3beta-ol+O2+NAD(P)H->4alpha-formyl-4beta-methyl-5alpha-cholesta-8-en-3beta-ol+H2O+NAD(P)+
4alpha-hydroxymethyl-4beta-methyl-5alpha-cholesta-8-en-3beta-ol + O2 + NAD(P)H -> 4alpha-formyl-4beta-methyl-5alpha-cholesta-8-en-3beta-ol + H2O + NAD(P)+
Location: cytosol
Catalyst: LOC104422462, C-4 methylsterol oxidase activity (EC 1.14.18.9)
Followed by: step 3

Step 3: 4alpha-formyl-4beta-methyl-5alpha-cholesta-8-en-3beta-ol+O2+NAD(P)H->4alpha-carboxy-4beta-methyl-5alpha-cholesta-8-en-3beta-ol+H2O+NAD(P)+
4alpha-formyl-4beta-methyl-5alpha-cholesta-8-en-3beta-ol + O2 + NAD(P)H -> 4alpha-carboxy-4beta-methyl-5alpha-cholesta-8-en-3beta-ol + H2O + NAD(P)+
Location: cytosol
Catalyst: LOC104422462, C-4 methylsterol oxidase activity (EC 1.14.18.9)

Step 4: 4alpha-methyl-cholesta-8-enol+O2+NAD(P)H->4alpha-hydroxymethyl-5alpha-cholesta-8-en-3beta-ol+H2O+NAD(P)+
4alpha-methyl-cholesta-8-enol + O2 + NAD(P)H -> 4alpha-hydroxymethyl-5alpha-cholesta-8-en-3beta-ol + H2O + NAD(P)+
Location: cytosol
Catalyst: LOC104422462, C-4 methylsterol oxidase activity (EC 1.14.18.9)
Followed by: step 5

Step 5: 4alpha-hydroxymethyl-5alpha-cholesta-8-en-3beta-ol+O2+NAD(P)H->4alpha-formyl-5alpha-cholesta-8-en-3beta-ol+H2O+NAD(P)+
4alpha-hydroxymethyl-5alpha-cholesta-8-en-3beta-ol + O2 + NAD(P)H -> 4alpha-formyl-5alpha-cholesta-8-en-3beta-ol + H2O + NAD(P)+
Location: cytosol
Catalyst: LOC104422462, C-4 methylsterol oxidase activity (EC 1.14.18.9)
Followed by: step 6

Step 6: 4alpha-formyl-5alpha-cholesta-8-en-3beta-ol+O2+NAD(P)H->4alpha-carboxy-5alpha-cholesta-8-en-3beta-ol+H2O+NAD(P)+
4alpha-formyl-5alpha-cholesta-8-en-3beta-ol + O2 + NAD(P)H -> 4alpha-carboxy-5alpha-cholesta-8-en-3beta-ol + H2O + NAD(P)+
Location: cytosol
Catalyst: LOC104422462, C-4 methylsterol oxidase activity (EC 1.14.18.9)

Step 7: Farnesyl-diphosphate farnesyltransferase
FAPP -> PPi + PSQPP
Location: cytosol
Catalyst: LOC104453372, obsolete farnesyl-diphosphate farnesyltransferase activity (EC 2.5.1.21)
Where:
  FAPP = 2-trans,6-trans-farnesyl diphosphate(3-)
  PSQPP = presqualene diphosphate
Followed by: step 8

Step 8: presqualene diphosphate+NAD(P)H->squalene+NAD(P)++diphosphate
PSQPP + NAD(P)H -> SQNE + NAD(P)+ + PPi
Location: cytosol
Catalyst: LOC104453372, obsolete farnesyl-diphosphate farnesyltransferase activity (EC 2.5.1.21)
Where:
  SQNE = squalene

Step 9: zymostenol->lathosterol
ZSOL -> lathosterol
Location: cytosol
Catalyst: LOC104422216, cholestenol delta-isomerase activity (EC 5.3.3.5)
Where:
  ZSOL = zymosterol
  lathosterol = 5alpha-cholest-7-en-3beta-ol

Members (3): LOC104422216, LOC104422462, LOC104453372

These steps make up the pathway: Cholesterol biosynthesis II (via 24,25-dihydrolanosterol)
Plant Reactome R-EGR-1119286; GO: obsolete cholesterol biosynthetic process via 24,25-dihydrolanosterol (GO:0033488)

Part of: Fatty acid and lipid metabolism